Organism: Homo sapiens
Evidence: text mining, prediction, high-throughput screens or automatic expansion of pathway diagrams; not curated as such by hand

Text-mined or predicted regulation:
- Transcription factors without a cited paper, each regulates transcription of [this gene product]: CEBPA, CTCF, EGR1, FOXA1, HNF4A, SOX2, SPI1, TFAP2C, ZNF263 [PAZAR, DoRothEA confidence D]; HBP1, MBD1, ZHX2 [ReMap, DoRothEA confidence D]

Target: SLC66A2
Identifier: Q8N2U9
Protein name: Solute carrier family 66 member 2